Cellular respiration > tricarboxylic acid cycle > succinate dehydrogenase complex > components > membrane-anchor component SDH3
Zoysia japonica ssp. nagirizaki, MapMan bin assignment (PLAZA 5.0)

Identifier: 2.3.6.1.3
Parent bin: Cellular respiration > tricarboxylic acid cycle > succinate dehydrogenase complex > components

Genes assigned to this bin (1):
- Zjn_sc00057.1.g00620.1.am.mkhc
